L-threonine biosynthesis

Organism: Manihot esculenta
Source: CassavaCyc enzyme list, placed on PMN pathways by enzyme name (computationally predicted pathway/genome database)

Identifier: HOMOSER-THRESYN-PWY
Pathway class: L-threonine Biosynthesis
Part of: superpathway of L-threonine biosynthesis; superpathway of L-isoleucine biosynthesis I; superpathway of L-lysine, L-threonine and L-methionine biosynthesis II
Linked pathways: L-threonine -> L-isoleucine biosynthesis I (from threonine); L-homoserine -> L-homoserine biosynthesis
Evidence in the reference record: experimental

Summary (from the reference record of this pathway):
General Background: The amino-acid L-aspartate is central to the synthesis of several other amino-acids (see superpathway of lysine, threonine and methionine biosynthesis II), amongst those is L-threonine. Although the pathway presented here starts from L-homoserine, the branch point in aspartate metabolism leading to threonine is O-phospho-L-homoserine. The conversion of L-homoserine into L-threonine involves two enzymes: homoserine kinase and threonine synthase. Both of these steps are catalyzed in the chloroplast.

Reaction steps:
1. L-homoserine + ATP => H+ + O-phospho-L-homoserine + ADP (EC 2.7.1.39; HOMOSERKIN-RXN)
   enzyme: homoserine kinase, encoded by Manes.01G017200
2. O-phospho-L-homoserine + H2O => phosphate + L-threonine (EC 4.2.3.1; THRESYN-RXN)
   enzyme: threonine synthase, encoded by Manes.11G022700, Manes.16G098600

Genes (3): Manes.01G017200, Manes.11G022700, Manes.16G098600
